# Secondary metabolism > terpenoids > methylerythritol phosphate (MEP) pathway > 1-deoxy-D-xylulose 5-phosphate synthase (DXS)

Organism: Secale cereale
Source: MapMan bin assignment (PLAZA 5.0)

Genes assigned to this bin (3):
- GWHGASIY003371
- GWHGASIY012168
- GWHGASIY004480

Identifier: 9.1.2.2
Parent bin: Secondary metabolism > terpenoids > methylerythritol phosphate (MEP) pathway
